One subsystem of 16bestgem Dictyota dichotoma MALE, a genome-scale metabolic model of Dictyota dichotoma: 9 reactions and 14 genes.

1. RXN-16112
   (7Z,10Z,13Z,16Z)-3-oxodocosatetraenoyl-CoA + NADPH + H+ -> (3R,7Z,10Z,13Z,16Z)-3-hydroxydocosatetraenoyl-CoA + NADP+  (cytosol)
   Genes: D_dichotoma_M_contig2_6274_1

2. RXN-16113
   (3R,7Z,10Z,13Z,16Z)-3-hydroxydocosatetraenoyl-CoA -> (2E,7Z,10Z,13Z,16Z)-docosapentaenoyl-CoA + H2O  (cytosol)
   Genes: D_dichotoma_M_contig1057_529_1

3. RXN-16114
   (2E,7Z,10Z,13Z,16Z)-docosapentaenoyl-CoA + NADPH + H+ -> adrenoyl-CoA + NADP+  (cytosol)
   Genes: (D_dichotoma_M_contig1455_3331_1) or (D_dichotoma_M_contig99_20527_1)

4. RXN-17109
   (9Z,12Z,15Z,18Z)-3-oxotetracosatetraenoyl-CoA + NADPH + H+ -> (3R,9Z,12Z,15Z,18Z)-3-hydroxytetracosatetraenoyl-CoA + NADP+  (cytosol)
   Genes: D_dichotoma_M_contig2_6274_1

5. RXN-17110
   (3R,9Z,12Z,15Z,18Z)-3-hydroxytetracosatetraenoyl-CoA -> (2E,9Z,12Z,15Z,18Z)-tetracosapentaenoyl-CoA + H2O  (cytosol)
   Genes: D_dichotoma_M_contig1057_529_1

6. RXN-17111
   (2E,9Z,12Z,15Z,18Z)-tetracosapentaenoyl-CoA + NADPH + H+ -> (9Z,12Z,15Z,18Z)-tetracosatetraenoyl-CoA + NADP+  (cytosol)
   Genes: (D_dichotoma_M_contig1455_3331_1) or (D_dichotoma_M_contig99_20527_1)

7. RXN-17113
   (6Z,9Z,12Z,15Z,18Z)-tetracosapentaenoyl-CoA + dioxygen -> (2E,6Z,9Z,12Z,15Z,18Z)-tetracosahexaenoyl-CoA + hydrogen peroxide  (cytosol)
   Genes: (D_dichotoma_M_contig1309_2389_1) or (D_dichotoma_M_contig809_18932_1) or (D_dichotoma_M_contig608_16964_1)

8. RXN-17114
   (2E,6Z,9Z,12Z,15Z,18Z)-tetracosahexaenoyl-CoA + H2O -> (3S,6Z,9Z,12Z,15Z,18Z)-3-hydroxytetracosapentaenoyl-CoA  (cytosol)
   Genes: (D_dichotoma_M_contig1554_3885_1) or (D_dichotoma_M_contig2821_9759_1) or (D_dichotoma_M_contig210_6862_1) or (D_dichotoma_M_contig61_16975_1) or (D_dichotoma_M_contig1328_2516_1) or (D_dichotoma_M_contig42_13643_1)

9. rxn07743
   CoA + (6Z,9Z,12Z,15Z,18Z)-3-oxotetracosapentaenoyl-CoA -> (4Z,7Z,10Z,13Z,16Z)-docosapentaenoyl-CoA + acetyl-CoA  (cytosol)
   Genes: (D_dichotoma_M_contig2821_9759_1) or (D_dichotoma_M_contig210_6862_1) or (D_dichotoma_M_contig2060_6614_1) or (D_dichotoma_M_contig1309_2389_1)

Subsystem: (4Z,7Z,10Z,13Z,16Z)-docosapentaenoate biosynthesis (6-desaturase)